One subsystem of EMBL GEMs Mastigocladus laminosus UU774, a genome-scale metabolic model of Mastigocladus laminosus UU774: 6 reactions and 3 genes.
The model file names no subsystems; reactions are grouped by the subsystem or pathway that their identifiers have in BiGG, VMH, KEGG or MetaCyc, so a group may be only a fragment of its pathway.

1. 4 Hydroxyphenylpyruvateoxygen oxidoreductase, EC 1.13.11.27
   3-(4-Hydroxyphenyl)pyruvate + O2 → CO2 + Homogentisate  (cytosol)
   Genes: WP_044447842.1

2. Homogentisateoxygen 1 2 oxidoreductase  decyclizing, EC 1.13.11.5
   O2 + Homogentisate → H+ + 4 Maleylacetoacetate  (cytosol)

3. Maleylacetoacetate isomerase, EC 5.2.1.2
   4 Maleylacetoacetate → 4 Fumarylacetoacetate  (cytosol)
   Genes: WP_072047322.1

4. Fumarylacetoacetase, EC 3.7.1.2
   H2O + 4 Fumarylacetoacetate → Acetoacetate + Fumarate + H+  (cytosol)

5. 5 carboxymethyl 2 hydroxymuconate delta isomerase, EC 5.3.3.10
   5-Carboxymethyl-2-hydroxymuconate → 5-Carboxy-2-oxohept-3-enedioate  (cytosol)

6. 2-hydroxyhepta-2,4-diene-1,7-dioate isomerase
   2-Hydroxyhepta-2-4-dienedioate ⇌ 2-Oxohept-3-ene-1,7-dioate  (cytosol)
   Genes: WP_017312146.1

Genes: WP_044447842.1, WP_017312146.1, WP_072047322.1

Subsystem: Tyrosine metabolism